MapMan bin: Protein biosynthesis > ribosome biogenesis > small ribosomal subunit (SSU) > SSU processome > pre-40S ribosomal subunit nuclear assembly > assembly factor (FAP7)
Species: Chara braunii
Database: MapMan bin assignment (PLAZA 5.0)
Identifier: 17.1.3.2.1.15
Parent bin: Protein biosynthesis > ribosome biogenesis > small ribosomal subunit (SSU) > SSU processome > pre-40S ribosomal subunit nuclear assembly

Genes assigned to this bin (1):
- CBR_g24285
